L-leucine biosynthesis in Anaerosporobacter mobilis DSM 15930

Class: Amino-acid biosynthesis. Proteins placed by automatic annotation (unreviewed entries).

Sub-pathway: L-leucine from 3-methyl-2-oxobutanoate
Step 1 of 4: 2-isopropylmalate synthase (EC 2.3.3.13). Genes: leuA (SAMN02746066_03073, A0A1M7L4E8)
  3-methyl-2-oxobutanoate + acetyl-CoA + H2O = (2S)-2-isopropylmalate + CoA + H(+) [RHEA:21524]
Step 2 of 4: 3-isopropylmalate dehydratase (EC 4.2.1.33). Genes: leuD (SAMN02746066_04407, A0A1M7NDR3), leuC (SAMN02746066_04408, A0A1M7NDU8)
  (2R,3S)-3-isopropylmalate = (2S)-2-isopropylmalate [RHEA:32287]
Step 3 of 4: 3-isopropylmalate dehydrogenase (EC 1.1.1.85). Genes: leuB (SAMN02746066_04404, A0A1M7NDN2)
  (2R,3S)-3-isopropylmalate + NAD(+) = 4-methyl-2-oxopentanoate + CO2 + NADH [RHEA:32271]
Step 4 of 4: branched-chain-amino-acid transaminase (EC 2.6.1.42). Genes: SAMN02746066_00416 (A0A1M7F5D8)
  L-isoleucine + 2-oxoglutarate = (S)-3-methyl-2-oxopentanoate + L-glutamate [RHEA:24801]
  L-leucine + 2-oxoglutarate = 4-methyl-2-oxopentanoate + L-glutamate [RHEA:18321]
  L-valine + 2-oxoglutarate = 3-methyl-2-oxobutanoate + L-glutamate [RHEA:24813]
